One subsystem of EMBL GEMs Azospirillum halopraeferens DSM 3675, a genome-scale metabolic model of Azospirillum halopraeferens DSM 3675: 5 reactions and 2 genes.
The model file names no subsystems; reactions are grouped by the subsystem or pathway that their identifiers have in BiGG, VMH, KEGG or MetaCyc, so a group may be only a fragment of its pathway.

reaction | equation | compartment | EC | gene rule | PMID
Acetyl CoA C acyltransferase  decanoyl CoA | Acetyl-CoA + Decanoyl CoA <=> 3-Oxododecanoyl-CoA + CoA | cytosol | 2.3.1.16 | WP_029008830.1 | -
Acetyl CoA C acyltransferase  dodecanoyl CoA | Acetyl-CoA + Dodecanoyl CoA n C120CoA <=> 3-Oxotetradecanoyl-CoA + CoA | cytosol | - | WP_029008830.1 | -
Acyl CoA dehydrogenase  2 methylbutnoyl CoA | O2 + 2 2-Methylbutanoyl-CoA => 2 H2O + 2 Trans-2-Methylbut-2-enoyl-CoA | cytosol | 1.3.99.2 | - | -
Acyl CoA dehydrogenase  decanoyl CoA | NAD+ + Decanoyl CoA <=> Trans-Dec-2-enoyl-CoA + H+ + NADH | cytosol | 1.1.1, 1.3.99.3 | WP_029010032.1 | -
Acyl CoA dehydrogenase  dodecanoyl CoA | NAD+ + Dodecanoyl CoA n C120CoA <=> H+ + NADH + Trans Dodec 2 enoyl CoA | cytosol | - | WP_029010032.1 | -

Subsystem: Lipids